Citrate cycle (TCA cycle) - Sphingobium chlorophenolicum
KEGG pathway sch00020
Organism: Sphingobium chlorophenolicum (Prokaryotes > Bacteria > Alphaproteobacteria > Sphingobium)
Projected from a reference pathway through KEGG orthologs, so not all of it need apply to this organism.
Class: Metabolism > Carbohydrate metabolism

## Citrate cycle (TCA cycle, Krebs cycle) (module M00009, complete in this genome)
1. Acetyl-CoA + Oxaloacetate <=> Citrate. Citrate + CoA <=> Acetyl-CoA + H2O + Oxaloacetate (R00351, EC 2.3.3.1). Catalysed by citrate synthase: Sphch_1748.
2. Citrate <=> Isocitrate. Citrate <=> cis-Aconitate + H2O (R01325, EC 4.2.1.3). Catalysed by aconitate hydratase A / 2-methylisocitrate dehydratase: Sphch_1144. Then: Isocitrate <=> cis-Aconitate + H2O (R01900, EC 4.2.1.3). Catalysed by aconitate hydratase A / 2-methylisocitrate dehydratase: Sphch_1144. Alternatively: Citrate <=> Isocitrate (R01324, EC 4.2.1.3). Catalysed by aconitate hydratase A / 2-methylisocitrate dehydratase: Sphch_1144.
3. Isocitrate => 2-Oxoglutarate. Isocitrate + NADP+ <=> Oxalosuccinate + NADPH + H+ (R01899, EC 1.1.1.42). Catalysed by isocitrate dehydrogenase: Sphch_1342. Then: Oxalosuccinate <=> 2-Oxoglutarate + CO2 (R00268, EC 1.1.1.42). Catalysed by isocitrate dehydrogenase: Sphch_1342. Alternatively: Isocitrate + NADP+ <=> 2-Oxoglutarate + CO2 + NADPH + H+ (R00267, EC 1.1.1.42). Catalysed by isocitrate dehydrogenase: Sphch_1342.
4. 2-Oxoglutarate + Enzyme N6-(lipoyl)lysine => [Dihydrolipoyllysine-residue succinyltransferase] S-succinyldihydrolipoyllysine. 2-Oxoglutarate + Thiamin diphosphate <=> 3-Carboxy-1-hydroxypropyl-ThPP + CO2 (R00621, EC 1.2.4.2). Catalysed by 2-oxoglutarate dehydrogenase E1 component: Sphch_1352. Then: 3-Carboxy-1-hydroxypropyl-ThPP + Enzyme N6-(lipoyl)lysine <=> [Dihydrolipoyllysine-residue succinyltransferase] S-succinyldihydrolipoyllysine + Thiamin diphosphate (R03316, EC 1.2.4.2). Catalysed by 2-oxoglutarate dehydrogenase E1 component: Sphch_1352. Alternatively: 2-Oxoglutarate + Enzyme N6-(lipoyl)lysine <=> [Dihydrolipoyllysine-residue succinyltransferase] S-succinyldihydrolipoyllysine + CO2 (R01700, EC 1.2.4.2). Catalysed by 2-oxoglutarate dehydrogenase E1 component: Sphch_1352.
5. [Dihydrolipoyllysine-residue succinyltransferase] S-succinyldihydrolipoyllysine <=> Succinyl-CoA + Enzyme N6-(dihydrolipoyl)lysine. Succinyl-CoA + Enzyme N6-(dihydrolipoyl)lysine <=> CoA + [Dihydrolipoyllysine-residue succinyltransferase] S-succinyldihydrolipoyllysine (R02570, EC 2.3.1.61). Catalysed by 2-oxoglutarate dehydrogenase E2 component (dihydrolipoamide succinyltransferase): Sphch_1351.
6. Enzyme N6-(dihydrolipoyl)lysine <=> Enzyme N6-(lipoyl)lysine. Enzyme N6-(dihydrolipoyl)lysine + NAD+ <=> Enzyme N6-(lipoyl)lysine + NADH + H+ (R07618, EC 1.8.1.4). Catalysed by dihydrolipoyl dehydrogenase: Sphch_1064, Sphch_1350, Sphch_3288.
7. Succinyl-CoA <=> Succinate. ATP + Succinate + CoA <=> ADP + Orthophosphate + Succinyl-CoA (R00405, EC 6.2.1.5). Catalysed by succinyl-CoA synthetase alpha subunit: Sphch_1353; succinyl-CoA synthetase beta subunit: Sphch_0128. Alternatively: Succinyl-CoA + Acetate <=> Acetyl-CoA + Succinate (R10343, EC 2.8.3.18). Catalysed by succinyl-CoA:acetate CoA-transferase: Sphch_1868.
8. Succinate <=> Fumarate. Quinone + Succinate <=> Hydroquinone + Fumarate (R02164, EC 1.3.5.1). Catalysed by succinate dehydrogenase flavoprotein subunit: Sphch_1696; succinate dehydrogenase iron-sulfur subunit: Sphch_1357; succinate dehydrogenase cytochrome b subunit: Sphch_1698; succinate dehydrogenase membrane anchor subunit: Sphch_1697.
9. Fumarate <=> (S)-Malate. (S)-Malate <=> Fumarate + H2O (R01082, EC 4.2.1.2). Catalysed by fumarate hydratase, class I: Sphch_3177; fumarate hydratase, class II: Sphch_0310.
10. (S)-Malate <=> Oxaloacetate. (S)-Malate + NAD+ <=> Oxaloacetate + NADH + H+ (R00342, EC 1.1.1.37). Catalysed by malate dehydrogenase: Sphch_1354.

## Pyruvate oxidation, pyruvate => acetyl-CoA (module M00307, complete in this genome)
1. Pyruvate + Thiamin diphosphate => 2-(alpha-Hydroxyethyl)thiamine diphosphate. Pyruvate + Thiamin diphosphate <=> 2-(alpha-Hydroxyethyl)thiamine diphosphate + CO2 (R00014, EC 1.2.4.1). Catalysed by pyruvate dehydrogenase E1 component subunit alpha: Sphch_0553, Sphch_3731; pyruvate dehydrogenase E1 component subunit beta: Sphch_0554, Sphch_3732; pyruvate dehydrogenase E1 component: Sphch_3447.
2. 2-(alpha-Hydroxyethyl)thiamine diphosphate + Enzyme N6-(lipoyl)lysine <=> [Dihydrolipoyllysine-residue acetyltransferase] S-acetyldihydrolipoyllysine + Thiamin diphosphate (R03270, EC 1.2.4.1). Catalysed by pyruvate dehydrogenase E1 component subunit alpha: Sphch_0553, Sphch_3731; pyruvate dehydrogenase E1 component subunit beta: Sphch_0554, Sphch_3732; pyruvate dehydrogenase E1 component: Sphch_3447.
3. [Dihydrolipoyllysine-residue acetyltransferase] S-acetyldihydrolipoyllysine <=> Acetyl-CoA + Enzyme N6-(dihydrolipoyl)lysine. Acetyl-CoA + Enzyme N6-(dihydrolipoyl)lysine <=> CoA + [Dihydrolipoyllysine-residue acetyltransferase] S-acetyldihydrolipoyllysine (R02569, EC 2.3.1.12). Catalysed by pyruvate dehydrogenase E2 component (dihydrolipoyllysine-residue acetyltransferase): Sphch_1066, Sphch_3446, Sphch_3660.
  Alternative to steps 1-3: Pyruvate => Acetyl-CoA. Pyruvate + CoA + NAD+ <=> Acetyl-CoA + CO2 + NADH + H+ (R00209, EC 1.2.1.104). Catalysed by pyruvate dehydrogenase E1 component subunit alpha: Sphch_0553, Sphch_3731; pyruvate dehydrogenase E1 component subunit beta: Sphch_0554, Sphch_3732; pyruvate dehydrogenase E1 component: Sphch_3447; dihydrolipoyl dehydrogenase: Sphch_1064, Sphch_1350, Sphch_3288; pyruvate dehydrogenase E2 component (dihydrolipoyllysine-residue acetyltransferase): Sphch_1066, Sphch_3446, Sphch_3660.
4. Enzyme N6-(dihydrolipoyl)lysine <=> Enzyme N6-(lipoyl)lysine. Reaction R07618 (Sphch_1064, Sphch_1350, Sphch_3288), as in step 6 of module M00009.

## Further reactions
  Oxaloacetate => Phosphoenolpyruvate. ATP + Oxaloacetate <=> ADP + Phosphoenolpyruvate + CO2 (R00341, EC 4.1.1.49). Catalysed by phosphoenolpyruvate carboxykinase (ATP): Sphch_1622.

## Modules complete in this genome
  Citrate cycle, first carbon oxidation, oxaloacetate => 2-oxoglutarate (M00010)
  Citrate cycle, second carbon oxidation, 2-oxoglutarate => oxaloacetate (M00011)
  Gluconeogenesis, oxaloacetate => fructose-6P (M00003)
  Citrate cycle (TCA cycle, Krebs cycle) (M00009)
  Pyruvate oxidation, pyruvate => acetyl-CoA (M00307)
